A KEGG organism pathway
Organism: Streptomyces gobiensis (Prokaryotes > Bacteria > Actinomycetota > Streptomyces)
Genes are placed on KEGG's reference pathway by orthology. The organism may not use every step.

[Reactions]
- 2-Hydroxy-2,4-pentadienoate => 4-Hydroxy-2-oxopentanoate. 2-Hydroxy-2,4-pentadienoate + H2O <=> 4-Hydroxy-2-oxopentanoate (R02601, EC 4.2.1.80). Catalysed by 2-keto-4-pentenoate hydratase: test1122_23005.
- 2-Hydroxy-5-methyl-cis,cis-muconic semialdehyde => 2-Hydroxy-5-methyl-cis,cis-muconate. 2-Hydroxy-5-methyl-cis,cis-muconic semialdehyde + NAD+ + H2O <=> 2-Hydroxy-5-methyl-cis,cis-muconate + NADH + H+ (R05353, EC 1.2.1.85). Catalysed by aminomuconate-semialdehyde/2-hydroxymuconate-6-semialdehyde dehydrogenase: test1122_23010.
- 2-Hydroxy-5-methyl-cis,cis-muconate <=> 2-Oxo-5-methyl-cis-muconate (R05389, EC 5.3.2.6). Catalysed by 4-oxalocrotonate tautomerase: test1122_13720, test1122_22995.
- 2-Oxo-5-methyl-cis-muconate => 2-Hydroxy-cis-hex-2,4-dienoate. 2-Oxo-5-methyl-cis-muconate <=> 2-Hydroxy-cis-hex-2,4-dienoate + CO2 (R05374, EC 4.1.1.77). Catalysed by 2-oxo-3-hexenedioate decarboxylase: test1122_23000.

This pathway is Xylene degradation - Streptomyces gobiensis.
KEGG pathway sgob00622
Class: Metabolism > Xenobiotics biodegradation and metabolism
